L-lysine biosynthesis via DAP pathway in Legionella steelei

Class: Amino-acid biosynthesis. Proteins placed by automatic annotation (unreviewed entries).

Sub-pathway: (S)-tetrahydrodipicolinate from L-aspartate
Step 2 of 4: aspartate-semialdehyde dehydrogenase (EC 1.2.1.11). Genes: asd_2 (Lste_3026, A0A0W0ZCN9)
  L-aspartate 4-semialdehyde + phosphate + NADP(+) = 4-phospho-L-aspartate + NADPH + H(+) [RHEA:24284]
Step 3 of 4: 4-hydroxy-tetrahydrodipicolinate synthase (EC 4.3.3.7). Genes: dapA (Lste_3071, A0A0W0ZCH3)
  L-aspartate 4-semialdehyde + pyruvate = (2S,4S)-4-hydroxy-2,3,4,5-tetrahydrodipicolinate + H2O + H(+) [RHEA:34171]
Step 4 of 4: 4-hydroxy-tetrahydrodipicolinate reductase (EC 1.17.1.8). Genes: dapB (Lste_2468, A0A0W0ZK49)
  (S)-2,3,4,5-tetrahydrodipicolinate + NAD(+) + H2O = (2S,4S)-4-hydroxy-2,3,4,5-tetrahydrodipicolinate + NADH + H(+) [RHEA:35323]
  (S)-2,3,4,5-tetrahydrodipicolinate + NADP(+) + H2O = (2S,4S)-4-hydroxy-2,3,4,5-tetrahydrodipicolinate + NADPH + H(+) [RHEA:35331]

Sub-pathway: LL-2,6-diaminopimelate from (S)-tetrahydrodipicolinate (succinylase route)
Step 1 of 3: 2,3,4,5-tetrahydropyridine-2,6-dicarboxylate N-succinyltransferase (EC 2.3.1.117). Genes: dapD (Lste_0575, A0A0W0ZN29)
  (S)-2,3,4,5-tetrahydrodipicolinate + succinyl-CoA + H2O = (S)-2-succinylamino-6-oxoheptanedioate + CoA [RHEA:17325]
Step 3 of 3: succinyl-diaminopimelate desuccinylase (EC 3.5.1.18). Genes: dapE (Lste_0574, A0A0W0ZMR2)
  N-succinyl-(2S,6S)-2,6-diaminopimelate + H2O = (2S,6S)-2,6-diaminopimelate + succinate [RHEA:22608]

Sub-pathway: DL-2,6-diaminopimelate from LL-2,6-diaminopimelate
Step 1 of 1: diaminopimelate epimerase (EC 5.1.1.7). Genes: dapF (Lste_0787, A0A0W0ZM39)
  (2S,6S)-2,6-diaminopimelate = meso-2,6-diaminopimelate [RHEA:15393]

Sub-pathway: L-lysine from DL-2,6-diaminopimelate
Step 1 of 1: diaminopimelate decarboxylase (EC 4.1.1.20). Genes: lysAC_1 (Lste_3514, A0A0W0ZDG5)
  meso-2,6-diaminopimelate + H(+) = L-lysine + CO2 [RHEA:15101]

Not placed at a step:
Other members. Genes: lysAC_2 (Lste_3520, A0A0W0ZDS6)
